Organism: Actinoplanes xinjiangensis. Proteins placed by automatic annotation (unreviewed entries).

Sub-pathway: formate from pyruvate
Step 1 of 1: formate C-acetyltransferase (EC 2.3.1.54). Genes: BC793_15911 (A0A316EBW3), BC793_114231 (A0A316FAY6)
  formate + acetyl-CoA = pyruvate + CoA [RHEA:11844]

Pathway: pyruvate fermentation (fermentation) in Actinoplanes xinjiangensis.
